# Nutrient uptake

Organism: Lonicera japonica
Source: MapMan bin assignment (PLAZA 5.0)

Nutrient uptake > nitrogen assimilation (44):
- Lj1A1014G37
- Lj1A1093G56
- Lj1A195T29
- Lj1A196T31
- Lj1A196T33
- Lj1A678T29
- Lj1A972T39
- Lj1A973T45
- Lj2A358T45
- Lj2C214T5
- Lj2C519T13
- Lj3A1055T51
- Lj3C907T3
- Lj3P1060T38
- Lj4A260T41
- Lj4A747T60
- Lj4C80T0
- Lj5A117T109
- Lj5A131T29
- Lj5A162T30
- Lj5A209T83
- Lj5A49T38
- Lj5C131T0
- Lj6A664T61
- Lj6A720G49
- Lj6A809T53
- Lj7A283T26
- Lj7A596T39
- Lj7A706T42
- Lj7C216T0
- Lj7C308T0
- Lj7C64T0
- Lj7C64T2
- Lj7C64T6
- Lj7C653T15
- Lj7C66T3
- Lj7C67G1
- Lj7C67G2
- Lj7C67T0
- Lj7C67T3
- Lj7C67T5
- Lj7C729T7
- Lj8C49T14
- Lj9A557G32

Nutrient uptake > sulfur assimilation (10):
- Lj4A26T46
- Lj2C267T7
- Lj6A647T15
- Lj1A1232T92
- Lj4A163T71
- Lj6C648T3
- Lj7A608G42
- Lj2C629T12
- Lj8C584G0
- Lj6A648T25

Nutrient uptake > phosphorus assimilation (37):
- Lj3A697G39
- Lj7A336T28
- Lj2C288G5
- Lj3A541T20
- Lj5C178T2
- Lj3C1022T8
- Lj7A721T56
- Lj4A811T122
- Lj2P1152T26
- Lj1C72T13
- Lj6A769T88
- Lj3P696T20
- Lj2A1144T86
- Lj4C112T4
- Lj3A697T38
- Lj8C307T10
- Lj7A537T50
- Lj4C113T12
- Lj6C784G16
- Lj3C542T3
- Lj1C1205G5
- Lj3A934G28
- Lj1A26T27
- Lj2A1192T48
- Lj8C307T2
- Lj6A783T49
- Lj4C113T13
- Lj1A1012T84
- Lj4C113T2
- Lj6C627T2
- Lj1P969T51
- Lj6A618T37
- Lj3A698T37
- Lj3A696T36
- Lj3A1034T87
- Lj5C70T12
- Lj3A698G35

Nutrient uptake > metal homeostasis (72):
Lj6C284T6, Lj2P1071T11, Lj1C547G5, Lj3A863T39, Lj2A157G50, Lj6A662T58, Lj3A421G11, Lj8P417T12, Lj4A172T19, Lj3A802G44, Lj9A341T45, Lj3A850T101, Lj1C331T2, Lj1A542T44, Lj8C165T10, Lj9C689T18, Lju337A5T21, Lj1A755T26, Lj6C284T4, Lj9C632G1, Lj6A754T51, Lj9C321G12, Lj5C112T10, Lj6A666G52, Lj7C570T10,
Lj9A401T63, Lj2C69T3, Lj3C944T3, Lj3C901T9, Lj2C36T16, Lj8A18T63, Lj7C509G7, Lj9C443T18, Lj5C185T3, Lj8P413T16, Lj3A850T102, Lj5C150T18, Lj4C248T2, Lj1A960T75, Lj2A426T40, Lj9A586T65, Lj5P224T39, Lj6C284T5, Lj1A546G22, Lj2C85T5, Lj7C611G9, Lj1P1092T11, Lj7P209T18, Lj4C801T8, Lj3C807G14,
Lj1A1094T41, Lj5P333T11, Lj4A172T20, Lj4A173G11, Lj3A929G30, Lj5A309T28, Lj6A720T60, Lj1A1025T76, Lj8A201T87, Lj9A412T43, Lj1C851T4, Lj1A545T67, Lj2A468T74, Lj4A171T48, Lj3P959T36, Lj2C380G9, Lj4A16T132, Lj4A171T49, Lj1A863G59, Lj3C420T1, Lj2C85T2, Lj8C63T4

Identifier: 25
Child terms with annotated genes: Nutrient uptake > nitrogen assimilation (44); Nutrient uptake > sulfur assimilation (10); Nutrient uptake > phosphorus assimilation (37); Nutrient uptake > metal homeostasis (72)
